N-acetylneuraminate degradation in Frischella perrara

Class: Amino-sugar metabolism. Proteins placed by automatic annotation (unreviewed entries).

Sub-pathway: D-fructose 6-phosphate from N-acetylneuraminate
Step 5 of 5: glucosamine-6-phosphate deaminase (EC 3.5.99.6). Genes: nagB (FPB0191_00032, A0A0A7RX76)
  alpha-D-glucosamine 6-phosphate + H2O = beta-D-fructose 6-phosphate + NH4(+) [RHEA:12172]
